Pathway: DNA replication - Ptychodera flava
KEGG pathway pfll03030
Organism: Ptychodera flava (Eukaryotes > Animals > other Deuterostomes > Hemichordates)
Derived from the reference map by orthology, which does not show that the pathway is active here.
Class: Genetic Information Processing > Replication and repair

A complex network of interacting proteins and enzymes is required for DNA replication. Generally, DNA replication follows a multistep enzymatic pathway. At the DNA replication fork, a DNA helicase (DnaB or MCM complex) precedes the DNA synthetic machinery and unwinds the duplex parental DNA in cooperation with the SSB or RPA. On the leading strand, replication occurs continuously in a 5 to 3 direction, whereas on the lagging strand, DNA replication occurs discontinuously by synthesis and joining of short Okazaki fragments. In prokaryotes, the leading strand replication apparatus consists of a DNA polymerase (pol III core), a sliding clamp (beta), and a clamp loader (gamma delta complex). The DNA primase (DnaG) is needed to form RNA primers. Normally, during replication of the lagging-strand DNA template, an RNA primer is removed either by an RNase H or by the 5 to 3 exonuclease activity of DNA pol I, and the DNA ligase joins the Okazaki fragments. In eukaryotes, three DNA polymerases (alpha, delta, and epsilon) have been identified. DNA primase forms a permanent complex with DNA polymerase alpha. PCNA and RFC function as a clamp and a clamp loader. FEN 1 and RNase H1 remove the RNA from the Okazaki fragments and DNA ligase I joins the DNA.

Genes
- 139116568: single-stranded DNA-binding protein, mitochondrial-like [K03111]
- 139133932: ribonuclease H1-like [K03469; EC 3.1.26.4]
- 139145249: replication protein A 70 kDa DNA-binding subunit-like [K07466]
- 139122593: uncharacterized protein [K04802]
- 139144027: DNA replication ATP-dependent helicase/nuclease DNA2-like [K10742; EC 5.6.2.3, 3.1.-.-]
- 139147985: LOW QUALITY PROTEIN: flap endonuclease 1-like [K04799; EC 3.1.-.-]
- 139148010: flap endonuclease 1-like [K04799; EC 3.1.-.-]
- 139151915: DNA ligase 1-like isoform X1 [K10747; EC 6.5.1.1, 6.5.1.6, 6.5.1.7]
- 139119242: DNA polymerase alpha catalytic subunit-like [K02320; EC 2.7.7.7]
- 139150251: DNA polymerase alpha subunit B-like isoform X1 [K02321]
- 139143587: DNA primase small subunit-like [K02684; EC 2.7.7.102]
- 139133418: DNA primase large subunit-like [K02685]
- 139143841: uncharacterized protein [K02685]
- 139132158: LOW QUALITY PROTEIN: DNA polymerase delta catalytic subunit-like [K02327; EC 2.7.7.7]
- 139151891: DNA polymerase delta subunit 2-like isoform X1 [K02328]
- 139118533: DNA polymerase delta subunit 3-like [K03504]
- 139126270: DNA polymerase epsilon catalytic subunit A-like isoform X1 [K02324; EC 2.7.7.7]
- 139143644: DNA polymerase epsilon subunit 2-like [K02325; EC 2.7.7.7]
- 139114582: DNA polymerase epsilon subunit 3-like [K02326; EC 2.7.7.7]
- 139138654: DNA polymerase epsilon subunit 4-like [K03506; EC 2.7.7.7]
- 139134545: DNA replication licensing factor mcm2-like [K02540; EC 5.6.2.3]
- 139115613: zygotic DNA replication licensing factor mcm3-like [K02541; EC 5.6.2.3]
- 139147255: DNA replication licensing factor mcm4-A-like [K02212; EC 5.6.2.3]
- 139150043: DNA replication licensing factor mcm5-like [K02209; EC 5.6.2.3]
- 139117255: zygotic DNA replication licensing factor mcm6-like [K02542; EC 5.6.2.3]
- 139118339: DNA replication licensing factor mcm7-like [K02210; EC 5.6.2.3]
- 139133616: replication protein A 32 kDa subunit-like [K10739]
- 139139976: replication protein A 14 kDa subunit-like [K10740]
- 139115339: replication factor C subunit 1-like isoform X1 [K10754]
- 139118834: replication factor C subunit 4-like [K10755]
- 139145901: replication factor C subunit 2-like [K10755]
- 139145937: replication factor C subunit 2-like [K10755]
- 139131325: replication factor C subunit 3-like [K10756]
- 139145833: replication factor C subunit 5-like isoform X1 [K10756]
- 139119982: ribonuclease H2 subunit A-like [K10743; EC 3.1.26.4]
- 139118424: ribonuclease H2 subunit B-like [K10744]
- 139149211: ribonuclease H2 subunit C-like isoform X1 [K10745]
